MapMan bin: Protein homeostasis > ubiquitin-proteasome system > ubiquitin-fold protein conjugation > Cullin-based ubiquitylation complexes > CUL3-BTB E3 ubiquitin ligase complexes > BTB/POZ substrate adaptor activities > substate adaptor (BPH1)
Species: Lupinus albus
Database: MapMan bin assignment (PLAZA 5.0)
Identifier: 19.2.2.8.2.2.5
Parent bin: Protein homeostasis > ubiquitin-proteasome system > ubiquitin-fold protein conjugation > Cullin-based ubiquitylation complexes > CUL3-BTB E3 ubiquitin ligase complexes > BTB/POZ substrate adaptor activities

Genes assigned to this bin (2):
- Lalb_Chr01g0001611
- Lalb_Chr03g0024921
